Carbapenem biosynthesis - Sulfuritalea hydrogenivorans
KEGG pathway shd00332
Organism: Sulfuritalea hydrogenivorans (Prokaryotes > Bacteria > Betaproteobacteria > Sulfuritalea)
Genes are placed on KEGG's reference pathway by orthology. The organism may not use every step.
Class: Metabolism > Biosynthesis of other secondary metabolites

[Reactions]
  L-Glutamate => L-Glutamyl 5-phosphate. ATP + L-Glutamate <=> ADP + L-Glutamyl 5-phosphate (R00239, EC 2.7.2.11). Catalysed by glutamate 5-kinase: proB (SUTH_03103).
  L-Glutamyl 5-phosphate => L-Glutamate 5-semialdehyde. L-Glutamate 5-semialdehyde + Orthophosphate + NADP+ <=> L-Glutamyl 5-phosphate + NADPH + H+ (R03313, EC 1.2.1.41). Catalysed by glutamate-5-semialdehyde dehydrogenase: proA (SUTH_03233).
